MapMan bin: RNA processing > organelle machinery > RNA modification > C-to-U RNA editing > PPR-type RNA editing factor activities > RNA editing factor (MEF25)
Species: Citrus clementina
Database: MapMan bin assignment (PLAZA 5.0)
Identifier: 16.11.3.3.4.30
Parent bin: RNA processing > organelle machinery > RNA modification > C-to-U RNA editing > PPR-type RNA editing factor activities

Genes assigned to this bin (1):
- LOC18046398 (putative pentatricopeptide repeat-containing protein At3g25060, mitochondrial)
